KBase model GCF_001750785.1: Glyoxylate and dicarboxylate metabolism
Organism: Streptomyces rubrolavendulae
7 reactions and 15 genes.
The model file names no subsystems; reactions are grouped by the subsystem or pathway that their identifiers have in BiGG, VMH, KEGG or MetaCyc, so a group may be only a fragment of its pathway.

1. (R)-3-Hydroxybutanoyl-CoA:NADP+ oxidoreductase, EC 1.1.1.36
   NADP + (R)-3-Hydroxybutanoyl-CoA <=> NADPH + H+ + Acetoacetyl-CoA  (cytosol)
   Genes: A4G23_RS05125

2. hydrogen-peroxide:hydrogen-peroxide oxidoreductase, EC 1.11.1.21, 1.11.1.6
   2 H2O2 => 2 H2O + O2  (cytosol)
   Genes: A4G23_RS22925 and A4G23_RS01005 and A4G23_RS18890

3. 4-hydroxy-2-oxoglutarate glyoxylate-lyase (pyruvate-forming), EC 4.1.3.16, 4.1.3.42
   4-Hydroxy-2-oxoglutarate <=> Pyruvate + Glyoxalate  (cytosol)
   Genes: A4G23_RS07110

4. aldehyde dehydrogenase (glyoxylate, NAD)
   H2O + NAD + Glyoxalate <=> NADH + 2 H+ + Oxalate  (cytosol)
   Genes: A4G23_RS17695 and A4G23_RS26825 and A4G23_RS11070 and A4G23_RS04655 and A4G23_RS17690 and A4G23_RS17015

5. 10-Formyltetrahydrofolate amidohydrolase, EC 3.5.1.10
   H2O + 10-Formyltetrahydrofolate => Formate + H+ + Tetrahydrofolate  (cytosol)
   Genes: A4G23_RS11445

6. Formate:NAD+ oxidoreductase, EC 1.17.1.9, 1.2.1.2
   NAD + Formate => NADH + CO2  (cytosol)
   Genes: A4G23_RS05865 or A4G23_RS24560

7. 2-Phosphoglycolate phosphohydrolase, EC 3.1.3.18
   H2O + 2-Phosphoglycolate => Phosphate + Glycolate  (cytosol)
   Genes: A4G23_RS11145

Genes: A4G23_RS05125, A4G23_RS17695, A4G23_RS26825, A4G23_RS11070, A4G23_RS04655, A4G23_RS17690, A4G23_RS17015, A4G23_RS22925, A4G23_RS01005, A4G23_RS18890, A4G23_RS07110, A4G23_RS11445, A4G23_RS05865, A4G23_RS24560, A4G23_RS11145